A KEGG organism pathway
Organism: Phenylobacterium parvum (Prokaryotes > Bacteria > Alphaproteobacteria > Phenylobacterium)
The steps and any description are KEGG's general ones. This genome's genes are matched to them by orthology.
Only part of this genome's gene assignments is listed here.

Reactions:
3-[(3aS,4S,5R,7aS)-5-Hydroxy-7a-methyl-1-oxooctahydro-1H-inden-4-yl]-3-oxopropanoyl-CoA => Acetyl-CoA + (3aS,4S,5R,7aS)-5-Hydroxy-7a-methyl-1-oxooctahydro-1H-indene-4-carboxyl-CoA. 3-[(3aS,4S,5R,7aS)-5-Hydroxy-7a-methyl-1-oxooctahydro-1H-inden-4-yl]-3-oxopropanoyl-CoA + CoA <=> (3aS,4S,5R,7aS)-5-Hydroxy-7a-methyl-1-oxooctahydro-1H-indene-4-carboxyl-CoA + Acetyl-CoA (R13479, EC 2.3.1.16). Catalysed by acetyl-CoA acyltransferase: HYN04_11100.
9-Carboxy-6-methyl-3,7-dioxononanoyl-CoA => Acetyl-CoA + 7-Carboxy-4-methyl-5-oxoheptanoyl-CoA. 9-Carboxy-6-methyl-3,7-dioxononanoyl-CoA + CoA <=> 7-Carboxy-4-methyl-5-oxoheptanoyl-CoA + Acetyl-CoA (R13483, EC 2.3.1.16). Catalysed by acetyl-CoA acyltransferase: HYN04_11100.
Delta4-Dafachronic acid => (25S)-3-Oxocholest-4-en-26-oyl-CoA. ATP + Delta4-Dafachronic acid + CoA <=> AMP + Diphosphate + (25S)-3-Oxocholest-4-en-26-oyl-CoA (R10770, EC 6.2.1.42). Catalysed by 3-oxocholest-4-en-26-oate---CoA ligase: HYN04_07985.
(25R)-3-Oxocholest-4-en-26-oate => (25R)-3-Oxocholest-4-en-26-oyl-CoA. (25R)-3-Oxocholest-4-en-26-oate + ATP + CoA <=> (25R)-3-Oxocholest-4-en-26-oyl-CoA + AMP + Diphosphate (R13461, EC 6.2.1.42). Catalysed by 3-oxocholest-4-en-26-oate---CoA ligase: HYN04_07985.
3,24-Dioxocholest-4-en-26-oyl-CoA => Propanoyl-CoA + 3-Oxochol-4-en-24-oyl-CoA. 3,24-Dioxocholest-4-en-26-oyl-CoA + CoA <=> 3-Oxochol-4-en-24-oyl-CoA + Propanoyl-CoA (R13467, EC 2.3.1.16). Catalysed by acetyl-CoA acyltransferase: HYN04_11100.
3,22-Dioxochol-4-en-24-oyl-CoA => Acetyl-CoA + 3-Oxopregnene-20-carboxyl-CoA. 3,22-Dioxochol-4-en-24-oyl-CoA + CoA <=> 3-Oxopregnene-20-carboxyl-CoA + Acetyl-CoA (R13471, EC 2.3.1.16). Catalysed by acetyl-CoA acyltransferase: HYN04_11100.

The pathway described above: Steroid degradation - Phenylobacterium parvum
KEGG pathway phb00984
Class: Metabolism > Xenobiotics biodegradation and metabolism
